L-proline degradation into L-glutamate in Desulfonatronospira thiodismutans ASO3-1

Class: Amino-acid degradation. Proteins placed by automatic annotation (unreviewed entries).

Sub-pathway: L-glutamate from L-proline
Step 2 of 2: L-glutamate gamma-semialdehyde dehydrogenase (EC 1.2.1.88). Genes: Dthio_PD3269 (D6SMC2)
  L-glutamate 5-semialdehyde + NAD(+) + H2O = L-glutamate + NADH + 2 H(+) [RHEA:30235]
